Methane metabolism - Listeria innocua (serotype 6a)
KEGG pathway lin00680
Organism: Listeria innocua (serotype 6a) (Prokaryotes > Bacteria > Bacilli > Listeria)
Projected from a reference pathway through KEGG orthologs, so not all of it need apply to this organism.
Class: Metabolism > Energy metabolism

Serine biosynthesis, glycerate-3P => serine (module M00020, partly present):
Step 1: 3-Phospho-D-glycerate => 3-Phosphonooxypyruvate. 3-Phospho-D-glycerate + NAD+ <=> 3-Phosphonooxypyruvate + NADH + H+ (R01513, EC 1.1.1.95). Catalysed by D-3-phosphoglycerate dehydrogenase / 2-oxoglutarate reductase: lin2956.
Step 2: 3-Phosphonooxypyruvate => O-Phospho-L-serine. O-Phospho-L-serine + 2-Oxoglutarate <=> 3-Phosphonooxypyruvate + L-Glutamate (R04173, EC 2.6.1.52). Catalysed by phosphoserine aminotransferase: serC.
Step 3: O-Phospho-L-serine => L-Serine. Reaction R00582. No gene is listed for this step.

Formaldehyde assimilation, ribulose monophosphate pathway (module M00345, partly present):
Step 1: D-Ribulose 5-phosphate + Formaldehyde => D-arabino-Hex-3-ulose 6-phosphate. Reaction R05338. No gene is listed for this step.
Step 2: D-arabino-Hex-3-ulose 6-phosphate => D-Fructose 6-phosphate. Reaction R05339. No gene is listed for this step.
Step 3: D-Fructose 6-phosphate => D-Fructose 1,6-bisphosphate. ATP + D-Fructose 6-phosphate <=> ADP + D-Fructose 1,6-bisphosphate (R00756, EC 2.7.1.11). Catalysed by 6-phosphofructokinase 1: lin1606.
Step 4: D-Fructose 1,6-bisphosphate <=> D-Glyceraldehyde 3-phosphate. D-Fructose 1,6-bisphosphate <=> Glycerone phosphate + D-Glyceraldehyde 3-phosphate (R01068, EC 4.1.2.13). Catalysed by fructose-bisphosphate aldolase, class II: lin2238, lin0378, lin2239.

Further reactions:
  Glycine => L-Serine. 5,10-Methylenetetrahydrofolate + Glycine + H2O <=> Tetrahydrofolate + L-Serine (R00945, EC 2.1.2.1). Catalysed by glycine hydroxymethyltransferase: glyA.
  2-Phospho-D-glycerate <=> Phosphoenolpyruvate. 2-Phospho-D-glycerate <=> Phosphoenolpyruvate + H2O (R00658, EC 4.2.1.11). Catalysed by enolase 1/2/3: eno.
  Acetate <=> Acetyl phosphate. ATP + Acetate <=> ADP + Acetyl phosphate (R00315, EC 2.7.2.1). Catalysed by acetate kinase: ackA, AckA2.
  Acetyl phosphate <=> Acetyl-CoA. Acetyl-CoA + Orthophosphate <=> CoA + Acetyl phosphate (R00230, EC 2.3.1.8). Catalysed by phosphate acetyltransferase: pta.
  Acetate <=> Acetyl-CoA. ATP + Acetate + CoA <=> AMP + Diphosphate + Acetyl-CoA (R00235, EC 6.2.1.1). Catalysed by acetyl-CoA synthetase: lin2868.
  D-Fructose 1,6-bisphosphate => D-Fructose 6-phosphate. D-Fructose 1,6-bisphosphate + H2O <=> D-Fructose 6-phosphate + Orthophosphate (R00762, EC 3.1.3.11). Catalysed by fructose-1,6-bisphosphatase III: fbp.
  L-Serine => 5,10-Methylenetetrahydromethanopterin. L-Serine + 5,6,7,8-Tetrahydromethanopterin <=> 5,10-Methylenetetrahydromethanopterin + Glycine + H2O (R09099, EC 2.1.2.1). Catalysed by glycine hydroxymethyltransferase: glyA.
  2-Phospho-D-glycerate <=> 3-Phospho-D-glycerate (R01518, EC 5.4.2.11, 5.4.2.12). Catalysed by 2,3-bisphosphoglycerate-dependent phosphoglycerate mutase: lin2308; 2,3-bisphosphoglycerate-independent phosphoglycerate mutase: pgm.
  Formate => CO2. Formate + NAD+ <=> H+ + CO2 + NADH (R00519, EC 1.17.1.9). Catalysed by formate dehydrogenase major subunit: lin2731.
